Pathway: Inositol phosphate metabolism - Pseudarthrobacter phenanthrenivorans
KEGG pathway apn00562
Organism: Pseudarthrobacter phenanthrenivorans (Prokaryotes > Bacteria > Actinomycetota > Pseudarthrobacter)
The steps and any description are KEGG's general ones. This genome's genes are matched to them by orthology.
Class: Metabolism > Carbohydrate metabolism

Reactions
1D-myo-Inositol 3-phosphate => myo-Inositol. 1D-myo-Inositol 3-phosphate + H2O <=> myo-Inositol + Orthophosphate (R01187, EC 3.1.3.25). Catalysed by myo-inositol-1(or 4)-monophosphatase: Asphe3_08490, Asphe3_13070.
Inositol 1-phosphate => myo-Inositol. Inositol 1-phosphate + H2O <=> myo-Inositol + Orthophosphate (R01185, EC 3.1.3.25). Catalysed by myo-inositol-1(or 4)-monophosphatase: Asphe3_08490, Asphe3_13070.
myo-Inositol <=> 2,4,6/3,5-Pentahydroxycyclohexanone. myo-Inositol + NAD+ <=> 2,4,6/3,5-Pentahydroxycyclohexanone + NADH + H+ (R01183, EC 1.1.1.18). Catalysed by myo-inositol 2-dehydrogenase / D-chiro-inositol 1-dehydrogenase: Asphe3_01830, Asphe3_08640, Asphe3_08710, Asphe3_08730.
2,4,6/3,5-Pentahydroxycyclohexanone <=> 3D-3,5/4-Trihydroxycyclohexane-1,2-dione. 2,4,6/3,5-Pentahydroxycyclohexanone <=> 3D-3,5/4-Trihydroxycyclohexane-1,2-dione + H2O (R02782, EC 4.2.1.44). Catalysed by inosose dehydratase: Asphe3_08630, Asphe3_10720.
3D-3,5/4-Trihydroxycyclohexane-1,2-dione => 5-Deoxy-D-glucuronate. 3D-3,5/4-Trihydroxycyclohexane-1,2-dione + H2O <=> 5-Deoxy-D-glucuronate (R08603, EC 3.7.1.22). Catalysed by 3D-(3,5/4)-trihydroxycyclohexane-1,2-dione acylhydrolase (decyclizing): Asphe3_08610.
5-Deoxy-D-glucuronate <=> 2-Deoxy-5-keto-D-gluconic acid (R08503, EC 5.3.1.30). Catalysed by 5-deoxy-glucuronate isomerase: Asphe3_08760.
2-Deoxy-5-keto-D-gluconic acid => 2-Deoxy-5-keto-D-gluconic acid 6-phosphate. 2-Deoxy-5-keto-D-gluconic acid + ATP <=> 2-Deoxy-5-keto-D-gluconic acid 6-phosphate + ADP (R05661, EC 2.7.1.92). Catalysed by 5-dehydro-2-deoxygluconokinase: Asphe3_08590.
3-Oxopropanoate => Acetyl-CoA. 3-Oxopropanoate + CoA + NAD+ <=> Acetyl-CoA + CO2 + NADH + H+ (R00705, EC 1.2.1.18, 1.2.1.27). Catalysed by malonate-semialdehyde dehydrogenase (acetylating) / methylmalonate-semialdehyde dehydrogenase: Asphe3_05220, Asphe3_08620, Asphe3_13320.
3-Oxopropanoate => Acetyl-CoA. 3-Oxopropanoate + CoA + NADP+ <=> Acetyl-CoA + CO2 + NADPH + H+ (R00706, EC 1.2.1.18). Catalysed by malonate-semialdehyde dehydrogenase (acetylating) / methylmalonate-semialdehyde dehydrogenase: Asphe3_05220, Asphe3_08620, Asphe3_13320.
Glycerone phosphate => D-Glyceraldehyde 3-phosphate. D-Glyceraldehyde 3-phosphate <=> Glycerone phosphate (R01015, EC 5.3.1.1). Catalysed by triosephosphate isomerase (TIM): Asphe3_18080.
1D-myo-Inositol 3-phosphate => 1-Phosphatidyl-1D-myo-inositol 3-phosphate. 1D-myo-Inositol 3-phosphate + CDP-diacylglycerol <=> 1-Phosphatidyl-1D-myo-inositol 3-phosphate + CMP (R13328, EC 2.7.8.-). Catalysed by phosphatidylinositol phosphate synthase: Asphe3_20450.
myo-Inositol 4-phosphate => myo-Inositol. myo-Inositol 4-phosphate + H2O <=> myo-Inositol + Orthophosphate (R01186, EC 3.1.3.25). Catalysed by myo-inositol-1(or 4)-monophosphatase: Asphe3_08490, Asphe3_13070.
D-Glucose 6-phosphate <=> 1D-myo-Inositol 3-phosphate (R07324, EC 5.5.1.4). Catalysed by myo-inositol-1-phosphate synthase: Asphe3_27460.
1D-chiro-Inositol <=> 1-Keto-D-chiro-inositol. 1D-chiro-Inositol + NAD+ <=> 1-Keto-D-chiro-inositol + NADH + H+ (R09951, EC 1.1.1.369). Catalysed by myo-inositol 2-dehydrogenase / D-chiro-inositol 1-dehydrogenase: Asphe3_01830, Asphe3_08640, Asphe3_08710, Asphe3_08730.
